Target: Cfap95
Organism: Mus musculus (translated from human by orthology)
Evidence: text mining, prediction, high-throughput screens or automatic expansion of pathway diagrams; not curated as such by hand
Identifier: Q9CQC3
Protein name: Cilia- and flagella-associated protein 95

Text-mined or predicted regulation:
- Transcription factors without a cited paper, each regulates transcription of Cfap95: Ctcf, Fos, Foxa1, Gata2, Hnf4a, Prdm14, Stat1, Tp53 [PAZAR, DoRothEA confidence D]; Six5 [ENCODE-proximal]